Organism: Citrus clementina
Source: PlantRegMap
Method: promoter scan with the factor's binding motif, no further support

Genes with the motif in their promoter (135):
Ciclev10000216m.g, Ciclev10000379m.g, Ciclev10000842m.g, Ciclev10001020m.g, Ciclev10001639m.g, Ciclev10002129m.g, Ciclev10002223m.g, Ciclev10002669m.g, Ciclev10003104m.g, Ciclev10003600m.g, Ciclev10003757m.g, Ciclev10004012m.g, Ciclev10004936m.g, Ciclev10005365m.g, Ciclev10005401m.g, Ciclev10005530m.g, Ciclev10006027m.g, Ciclev10006071m.g, Ciclev10006124m.g, Ciclev10006580m.g, Ciclev10006809m.g, Ciclev10006944m.g, Ciclev10006963m.g, Ciclev10007077m.g, Ciclev10007377m.g,
Ciclev10007866m.g, Ciclev10008269m.g, Ciclev10008326m.g, Ciclev10008662m.g, Ciclev10009039m.g, Ciclev10009133m.g, Ciclev10009163m.g, Ciclev10009248m.g, Ciclev10009362m.g, Ciclev10010146m.g, Ciclev10010183m.g, Ciclev10010280m.g, Ciclev10010497m.g, Ciclev10010578m.g, Ciclev10010658m.g, Ciclev10010726m.g, Ciclev10011035m.g, Ciclev10011129m.g, Ciclev10011159m.g, Ciclev10011189m.g, Ciclev10011842m.g, Ciclev10012474m.g, Ciclev10012704m.g, Ciclev10012747m.g, Ciclev10012856m.g,
Ciclev10012981m.g, Ciclev10013139m.g, Ciclev10013407m.g, Ciclev10013425m.g, Ciclev10013643m.g, Ciclev10013863m.g, Ciclev10013877m.g, Ciclev10013938m.g, Ciclev10013939m.g, Ciclev10013941m.g, Ciclev10014031m.g, Ciclev10014079m.g, Ciclev10014332m.g, Ciclev10014399m.g, Ciclev10014993m.g, Ciclev10015079m.g, Ciclev10015169m.g, Ciclev10015371m.g, Ciclev10015398m.g, Ciclev10016303m.g, Ciclev10016768m.g, Ciclev10016846m.g, Ciclev10017003m.g, Ciclev10017236m.g, Ciclev10017326m.g,
Ciclev10017445m.g, Ciclev10017484m.g, Ciclev10017513m.g, Ciclev10017828m.g, Ciclev10017996m.g, Ciclev10018536m.g, Ciclev10018967m.g, Ciclev10018998m.g, Ciclev10019361m.g, Ciclev10019838m.g, Ciclev10019932m.g, Ciclev10020554m.g, Ciclev10020807m.g, Ciclev10020857m.g, Ciclev10020914m.g, Ciclev10021080m.g, Ciclev10021335m.g, Ciclev10021345m.g, Ciclev10021379m.g, Ciclev10021489m.g, Ciclev10021848m.g, Ciclev10022007m.g, Ciclev10022084m.g, Ciclev10022149m.g, Ciclev10022163m.g,
Ciclev10022255m.g, Ciclev10022917m.g, Ciclev10023037m.g, Ciclev10023229m.g, Ciclev10023478m.g, Ciclev10023656m.g, Ciclev10023711m.g, Ciclev10024265m.g, Ciclev10024419m.g, Ciclev10025376m.g, Ciclev10025671m.g, Ciclev10025907m.g, Ciclev10026371m.g, Ciclev10027317m.g, Ciclev10027533m.g, Ciclev10027787m.g, Ciclev10028060m.g, Ciclev10028708m.g, Ciclev10028917m.g, Ciclev10030302m.g, Ciclev10030771m.g, Ciclev10030928m.g, Ciclev10031064m.g, Ciclev10031111m.g, Ciclev10031413m.g,
Ciclev10031488m.g, Ciclev10031545m.g, Ciclev10032401m.g, Ciclev10032412m.g, Ciclev10032496m.g, Ciclev10032673m.g, Ciclev10033080m.g, Ciclev10033246m.g, Ciclev10033727m.g, Ciclev10033899m.g

Regulon: Ciclev10026107m.g targets
